Oryza sativa japonica: enzymatic reactions outside pathways, EC 7.2

Source: OryzaCyc

Reactions:
- L-ascorbate [in] + Fe3+ [out] => monodehydroascorbate radical [in] + Fe2+ [out] (EC 7.2.1.3; RXN-15598)
   enzyme: ascorbate ferrireductase (transmembrane), encoded by Os08g0101700, Os10g0118800, Os03g0717200, Os02g0642300, Os10g0504200, Os08g0384000, Os04g0533500
